MapMan bin: Cell wall organisation > cellulose > cellulose-hemicellulose network assembly > regulatory protein (CTL)
Species: Triticum dicoccoides
Database: MapMan bin assignment (PLAZA 5.0)
Identifier: 21.1.2.1
Parent bin: Cell wall organisation > cellulose > cellulose-hemicellulose network assembly

Genes assigned to this bin (2):
- LOC119302092 (chitinase-like protein 1)
- TRIDC7AG032140
